Glutathione metabolism in Bradyrhizobium cytisi

Class: Sulfur metabolism. Proteins placed by automatic annotation (unreviewed entries).

Member: gamma-glutamyltransferase (EC 2.3.2.2); glutathione gamma-glutamate hydrolase (EC 3.4.19.13). Genes: ggt (FXB38_11395, A0A5S4WV51)
  an N-terminal (5-L-glutamyl)-[peptide] + an alpha-amino acid = 5-L-glutamyl amino acid + an N-terminal L-alpha-aminoacyl-[peptide] [RHEA:23904]
  glutathione + H2O = L-cysteinylglycine + L-glutamate [RHEA:28807]
  an S-substituted glutathione + H2O = an S-substituted L-cysteinylglycine + L-glutamate [RHEA:59468]
Member: glutathione gamma-glutamate hydrolase (EC 3.4.19.13); gamma-glutamyltransferase (EC 2.3.2.2). Genes: ggt (FXB38_35270, A0A5S4W2V1)
  glutathione + H2O = L-cysteinylglycine + L-glutamate [RHEA:28807]
  an N-terminal (5-L-glutamyl)-[peptide] + an alpha-amino acid = 5-L-glutamyl amino acid + an N-terminal L-alpha-aminoacyl-[peptide] [RHEA:23904]
  an S-substituted glutathione + H2O = an S-substituted L-cysteinylglycine + L-glutamate [RHEA:59468]
Member: glutathione gamma-glutamate hydrolase (EC 3.4.19.13); gamma-glutamyltransferase (EC 2.3.2.2). Genes: ggt (FXB38_20525, A0A5S4WN63)
  an S-substituted glutathione + H2O = an S-substituted L-cysteinylglycine + L-glutamate [RHEA:59468]
  glutathione + H2O = L-cysteinylglycine + L-glutamate [RHEA:28807]
  an N-terminal (5-L-glutamyl)-[peptide] + an alpha-amino acid = 5-L-glutamyl amino acid + an N-terminal L-alpha-aminoacyl-[peptide] [RHEA:23904]
